L-methionine biosynthesis via salvage pathway in Lichenibacterium ramalinae

Class: Amino-acid biosynthesis. Proteins placed by automatic annotation (unreviewed entries).

Sub-pathway: S-methyl-5-thio-alpha-D-ribose 1-phosphate from S-methyl-5'-thioadenosine (phosphorylase route)
Step 1 of 1: S-methyl-5'-thioadenosine phosphorylase (EC 2.4.2.28). Genes: mtnP (D3272_24030, A0A4Q2R7Z7)
  S-methyl-5'-thioadenosine + phosphate = 5-(methylsulfanyl)-alpha-D-ribose 1-phosphate + adenine [RHEA:11852]

Sub-pathway: L-methionine from S-methyl-5-thio-alpha-D-ribose 1-phosphate
Step 1 of 6: S-methyl-5-thioribose-1-phosphate isomerase (EC 5.3.1.23). Genes: mtnA (D3272_11560, A0A4Q2RGX0)
  5-(methylsulfanyl)-alpha-D-ribose 1-phosphate = 5-(methylsulfanyl)-D-ribulose 1-phosphate [RHEA:19989]
  5-deoxy-alpha-D-ribose 1-phosphate = 5-deoxy-D-ribulose 1-phosphate [RHEA:61296]
